Isopentenyl diphosphate biosynthesis via DXP pathway in Nakamurella panacisegetis

Class: Isoprenoid biosynthesis. Proteins placed by automatic annotation (unreviewed entries).

Sub-pathway: isopentenyl diphosphate from 1-deoxy-D-xylulose 5-phosphate
Step 1 of 6: 1-deoxy-D-xylulose-5-phosphate reductoisomerase (EC 1.1.1.267). Genes: dxr (SAMN04515671_4158, A0A1H0SM67)
  2-C-methyl-D-erythritol 4-phosphate + NADP(+) = 1-deoxy-D-xylulose 5-phosphate + NADPH + H(+) [RHEA:13717]
Step 3 of 6: 4-(cytidine 5'-diphospho)-2-C-methyl-D-erythritol kinase (EC 2.7.1.148). Genes: ispE (SAMN04515671_0563, A0A1H0ILY2)
  4-CDP-2-C-methyl-D-erythritol + ATP = 4-CDP-2-C-methyl-D-erythritol 2-phosphate + ADP + H(+) [RHEA:18437]
Step 4 of 6: 2-C-methyl-D-erythritol 2,4-cyclodiphosphate synthase (EC 4.6.1.12); 2-C-methyl-D-erythritol 4-phosphate cytidylyltransferase (EC 2.7.7.60). Genes: ispDF (SAMN04515671_2446, A0A1H0NR24)
  4-CDP-2-C-methyl-D-erythritol 2-phosphate = 2-C-methyl-D-erythritol 2,4-cyclic diphosphate + CMP [RHEA:23864]
  2-C-methyl-D-erythritol 4-phosphate + CTP + H(+) = 4-CDP-2-C-methyl-D-erythritol + diphosphate [RHEA:13429]
Step 5 of 6: (E)-4-hydroxy-3-methylbut-2-enyl-diphosphate synthase (flavodoxin) (EC 1.17.7.3). Genes: ispG (SAMN04515671_4156, A0A1H0SKF3)
  (2E)-4-hydroxy-3-methylbut-2-enyl diphosphate + oxidized [flavodoxin] + H2O + 2 H(+) = 2-C-methyl-D-erythritol 2,4-cyclic diphosphate + reduced [flavodoxin] [RHEA:43604]
Step 6 of 6: 4-hydroxy-3-methylbut-2-enyl diphosphate reductase (EC 1.17.7.4). Genes: ispH (SAMN04515671_0462, A0A1H0IDR0)
  isopentenyl diphosphate + 2 oxidized [2Fe-2S]-[ferredoxin] + H2O = (2E)-4-hydroxy-3-methylbut-2-enyl diphosphate + 2 reduced [2Fe-2S]-[ferredoxin] + 2 H(+) [RHEA:24488]
  dimethylallyl diphosphate + 2 oxidized [2Fe-2S]-[ferredoxin] + H2O = (2E)-4-hydroxy-3-methylbut-2-enyl diphosphate + 2 reduced [2Fe-2S]-[ferredoxin] + 2 H(+) [RHEA:24825]
